Organism: Mytilus galloprovincialis. Proteins placed by automatic annotation (unreviewed entries).

Sub-pathway: 7,8-dihydroneopterin triphosphate from GTP
Step 1 of 1: GTP cyclohydrolase I (EC 3.5.4.16). Genes: MGAL_10B007271 (A0A8B6EA72)
  GTP + H2O = 7,8-dihydroneopterin 3'-triphosphate + formate + H(+) [RHEA:17473]

Pathway: 7,8-dihydroneopterin triphosphate biosynthesis (cofactor biosynthesis) in Mytilus galloprovincialis.
